Organism: Zea mays Ki11
Source: MaizeGDB_E2P2_Ki11 E2P2 pathway table (computationally predicted pathway/genome database)

Reaction steps:
1. H2O + L-arginine => urea + L-ornithine (EC 3.5.3.1)
   enzyme: arginase, encoded by Zm00030ab422950
2. L-ornithine + H+ => putrescine + CO2 (EC 4.1.1.17)
   enzyme: ornithine decarboxylase, encoded by Zm00030ab114100, Zm00030ab321880, Zm00030ab333750

Genes (4): Zm00030ab422950, Zm00030ab114100, Zm00030ab321880, Zm00030ab333750

The pathway described above is: putrescine biosynthesis III

Identifier: PWY-46
Synonyms: ODC pathway
Pathway class: Putrescine Biosynthesis
Part of: superpathway of polyamine biosynthesis II
Linked pathways: putrescine -> spermidine biosynthesis I
Evidence in the reference record: experimental

Summary (from the reference record of this pathway):
General Backround The polyamines (the most common of which are putrescine, spermidine, and spermine) are a group of positively charged organic polycations that are involved in many biological processes, including binding to nucleic acids, stabilizing membranes, and stimulating several enzymes [PMID 3157043, 4873311, 1409623, 2185470]. While it is clear that polyamines are essential for normal cell growth, we still do not fully understand their specific molecular functions in vivo [PMID 3157043]. putrescine and spermidine are found in all life forms, and spermine is found mostly in eukaryotes. putrescine can be formed either directly from L-ornithine by ornithine decarboxylase (ODC) (see putrescine biosynthesis III) or indirectly from L-arginine by arginine decarboxylase (ADC) (see putrescine biosynthesis I and putrescine biosynthesis II). While the ODC pathway was considered the only mammalian pathway for polyamine biosynthesis, recently the presence of the ADC pathway in mammals has been demonstrated [PMID 11804860, 14738999]. In higher plants the presence of both pathways has been known for some time [PMID 11537482]. In bacteria, both pathways are common, and are often found side by side in the same organism [PMID 3157043]. About This Pathway In the ODC pathway putrescine is generated in a single reaction from L-ornithine by the enzyme ornithine decarboxylase. L-ornithine can be decarboxylated into putrescine for two purposes - either anabolically, for the generation of putrescine as a polyamine on its own, or as a precursor of spermidine, or catabolically, as a carbon and nitrogen source. Catabolic L-ornithine degradation is illustrated in the pathway superpathway of ornithine degradation. Enteric bacteria possess two forms of ornithine decarboxylase, a biosynthetic (or constitutive) form (for example, ornithine decarboxylase, biosynthetic), apparently present in all strains of Escherichia coli, and a biodegradative (or inducible) form (for example, ornithine decarboxylase, degradative), which is present in only some strains of Escherichia coli [PMID 3157043, 1939141]. Other organisms, such as Pseudomonas aeruginosa appear to have only a single ornithine decarboxylase, which is regulated in a complex manner to ensure proper expression for both polyamine biosynthesis and catabolism. Biosynthetic ornithine decarboxylase is inhibited by both putrescine and spermidine, and is activated by GTP and other nucleotides [PMID 4370496]. A synthetic compound, difluoromethylornithine, is a very potent mechanism-based (suicide) irreversible inhibitor of most ornithine decarboxylases, which has attracted much attention [PMID 6421528]. Interestingly, the Escherichia coli K-12 enzyme is completely immune to this inhibitor [PMID 6800359]. The formation of putrescine by the catalytic action of ornithine decarboxylase in Saccharomyces cerevisiae has been determined utilizing null mutants of the encoding gene (Δspe1) which are unable to grow but can be rescued by addition of polyamines to the growth medium [PMID 7929015, 7492339]. The regulation of the ornithine decarboxylase activity in yeast has been proposed to occur via an antizyme-like mechanism which controls the degradation of the enzyme [PMID 11535806].
